Gut microbiome atlas model msp_1121: Fructose and mannose metabolism
Organism: unclassified Lachnospiraceae (metagenomic species pangenome msp_1121)
14 reactions.
The model file names no subsystems; reactions are grouped by the subsystem or pathway that their identifiers have in BiGG, VMH, KEGG or MetaCyc, so a group may be only a fragment of its pathway.

reaction | equation | compartment | EC | gene rule | PMID
alpha-D-Glucose:NADP+ 1-oxidoreductase | NADPH + D-Glucose + H+ -> NADP + Sorbitol | cytosol | 1.1.1.21 | - | -
D-Glucitol:NAD+ 2-oxidoreductase | NAD + Sorbitol <-> NADH + H+ + D-Fructose | cytosol | 1.1.1.14, 1.1.1.15 | - | -
Protein-N(pai)-phosphohistidine:sugar N(pai)-phosphotransferase | H+ + D-Fructose + Protein N-pros-phosphohistidine -> D-fructose-1-phosphate + Protein histidine | cytosol | 2.7.1.69 | - | -
D-Fructose 1-phosphate D-glyceraldehyde-3-phosphate-lyase | D-fructose-1-phosphate -> Glycerone-phosphate + D-Glyceraldehyde | cytosol | 4.1.2.13 | - | -
L-Fuculose-1-phosphate lactaldehyde-lyase | L-Fuculose1-phosphate <-> Glycerone-phosphate + L-Lactaldehyde | cytosol | 4.1.2.17 | - | -
L-Rhamnulose-1-phosphate lactaldehyde-lyase | L-Rhamnulose 1-phosphate <-> Glycerone-phosphate + L-Lactaldehyde | cytosol | 4.1.2.19 | - | -
ATP:D-glyceraldehyde 3-phosphotransferase | ATP + D-Glyceraldehyde -> ADP + Glyceraldehyde3-phosphate | cytosol | 2.7.1.28 | - | -
L-Fucose ketol-isomerase | L-Fucose <-> L-Fuculose | cytosol | 5.3.1.25 | - | -
D-sorbitol-6-phosphate:NAD 2-oxidoreductase | NAD + Sorbitol 6-phosphate <-> NADH + H+ + D-fructose-6-phosphate | cytosol | 1.1.1.140 | - | -
Protein-N(pai)-phosphohistidine:sugar N(pai)-phosphotransferase | H+ + D-Mannose + Protein N-pros-phosphohistidine -> D-mannose-6-phosphate + Protein histidine | cytosol | 2.7.1.69 | - | -
D-Mannose 6-phosphate 1,6-phosphomutase | D-mannose-6-phosphate <-> D-Mannose1-phosphate | cytosol | 5.4.2.8 | - | -
GTP:alpha-D-mannose-1-phosphate guanylyltransferase | GTP + D-Mannose1-phosphate <-> PPi + GDP-mannose | cytosol | 2.7.7.13 | - | -
GDPmannose 4,6-hydro-lyase | GDP-mannose -> H2O + GDP-4-dehydro-D-rhamnose | cytosol | 4.2.1.47 | - | -
GDP-L-fucose:NADP+ 4-oxidoreductase (3,5-epimerizing) | NADPH + H+ + GDP-4-dehydro-D-rhamnose -> NADP + GDP-L-fucose | cytosol | 1.1.1.271 | - | -